Coenzyme A biosynthesis in Fodinibius sediminis

Class: Cofactor biosynthesis. Proteins placed by automatic annotation (unreviewed entries).

Sub-pathway: CoA from (R)-pantothenate
Step 1 of 5: pantothenate kinase (EC 2.7.1.33). Genes: coaX (SAMN06265218_101333, A0A521ARZ2)
  (R)-pantothenate + ATP = (R)-4'-phosphopantothenate + ADP + H(+) [RHEA:16373]
Step 3 of 5: phosphopantothenoylcysteine decarboxylase (EC 4.1.1.36); phosphopantothenate--cysteine ligase (CTP) (EC 6.3.2.5). Genes: coaBC (SAMN06265218_105193, A0A521CA95)
  N-[(R)-4-phosphopantothenoyl]-L-cysteine + H(+) = (R)-4'-phosphopantetheine + CO2 [RHEA:16793]
  (R)-4'-phosphopantothenate + L-cysteine + CTP = N-[(R)-4-phosphopantothenoyl]-L-cysteine + CMP + diphosphate + H(+) [RHEA:19397]
Step 4 of 5: pantetheine-phosphate adenylyltransferase (EC 2.7.7.3). Genes: coaD (SAMN06265218_101107, A0A521AGR3)
  (R)-4'-phosphopantetheine + ATP + H(+) = 3'-dephospho-CoA + diphosphate [RHEA:19801]
Step 5 of 5: dephospho-CoA kinase (EC 2.7.1.24). Genes: coaE (SAMN06265218_11382, A0A521E5K8)
  3'-dephospho-CoA + ATP = ADP + CoA + H(+) [RHEA:18245]
